FMN biosynthesis in Ferrovum myxofaciens

Class: Cofactor biosynthesis. Proteins placed by automatic annotation (unreviewed entries).

Sub-pathway: FMN from riboflavin (ATP route)
Step 1 of 1: riboflavin kinase (EC 2.7.1.26); FAD synthase (EC 2.7.7.2). Genes: ribF (FEMY_05490, A0A859AA61)
  riboflavin + ATP = FMN + ADP + H(+) [RHEA:14357]
  FMN + ATP + H(+) = FAD + diphosphate [RHEA:17237]
